DNA replication in Shewanella frigidimarina NCIMB 400

Class: Genetic information processing. Proteins placed by automatic annotation (unreviewed entries).

Member: ribonucleoside-diphosphate reductase (EC 1.17.4.1). Genes: Sfri_2133 (Q081T6)
  a 2'-deoxyribonucleoside 5'-diphosphate + [thioredoxin]-disulfide + H2O = a ribonucleoside 5'-diphosphate + [thioredoxin]-dithiol [RHEA:23252]
Other members. Genes: Sfri_2134 (Q081T5)
